CRISPR-Cas system in Candidatus Nanohaloarchaeota archaeon SVXNc

Genome GCA_029207735.1 (Other_Archaea); 7 of 46 orthologous groups present.

- Cas2, CRISPR/Cas system-associated endoribonuclease Cas2 (COG1343): SVXNc_0336 (WEL19361.1, 88 aa)
- Cas4, CRISPR/Cas system-associated exonuclease Cas4, RecB family (COG1468): SVXNc_0340 (WEL19365.1, 192 aa)
- Cas1, CRISPR-Cas system-associated integrase Cas1 (COG1518): SVXNc_0339 (WEL19364.1, 337 aa)
- Cas6a, CRISPR/Cas system endoribonuclease Cas6, RAMP superfamily (COG5551): SVXNc_0345 (WEL19370.1, 269 aa)
- Cas10d, CRISPR-Cas system type I-D effector complex large subunit Cas10d/Csc3, contains HD superfamily nuclease domain (COG5930): SVXNc_0344 (WEL19369.1, 945 aa)
- Csc1gr5, CRISPR-Cas system type I-D effector complex subunit Csc1, RAMP superfamily Cas5 group (COG5947): SVXNc_0342 (WEL19367.1, 229 aa)
- Csc2gr7, CRISPR-Cas system type I-D effector complex subunit Csc2, RAMP superfamily Cas7 group (COG5948): SVXNc_0343 (WEL19368.1, 309 aa)
Not found in this genome: Cas3 (COG1203), Csm5 (COG1332), Cmr4 (COG1336), Csm3 (COG1337), Cas10 (COG1353), Cmr1 (COG1367), Csm2 (COG1421), Csx1 (COG1517), Csm4 (COG1567), Cas6 (COG1583), Cmr6 (COG1604), Cas5 (COG1688), Cmr3 (COG1769), Cas7 (COG1857), Cas3 (COG2254), Cmr5 (COG3337), Csa3 (COG3415), Cas9 (COG3513), Cas7 (COG3649), Csm6 (COG4006), Cas4 (COG4343), Cas12a (COG5931), Cas3f (COG5932), Cas5f (COG5933), Cas6e (COG5934), Cas6f (COG5935), Cas7f (COG5936), Cas8a4 (COG5937), Cas8b1 (COG5938), Cas8b2 (COG5939), Cas8b3 (COG5940), Cas8c (COG5941), Cas8e (COG5942), Cas8f (COG5943), Cas8g1 (COG5944), Csb1gr7 (COG5945), Csb5gr5 (COG5946), Cse2gr11 (COG5949), Csx10gr5 (COG5950)
